Nucleotide excision repair - Serratia rubidaea
KEGG pathway srz03420
Organism: Serratia rubidaea (Prokaryotes > Bacteria > Enterobacteria > Serratia)
Projected from a reference pathway through KEGG orthologs, so not all of it need apply to this organism.
Class: Genetic Information Processing > Replication and repair

[Genes]
- AXX16_3291: Transcription-repair coupling factor [K03723; EC 5.6.2.4]
- AXX16_0969: Excinuclease ABC subunit
- AXX16_3851: Excinuclease ABC subunit
- AXX16_3369: Excinuclease ABC subunit
